Organism: Lonicera japonica
Source: MapMan bin assignment (PLAZA 5.0)

Genes assigned to this bin (4):
Lju99A12G93, Lj5C822G0, Lju926A0T28, Lju99C12T2

MapMan bin: Cell wall organisation > cutin and suberin > cuticular lipid formation > alkane-forming pathway > CER1-CER3 alkane-forming complex > aldehyde decarbonylase component CER1
Identifier: 21.9.1.7.1.1
Parent bin: Cell wall organisation > cutin and suberin > cuticular lipid formation > alkane-forming pathway > CER1-CER3 alkane-forming complex
